# Seita.3G236800 targets

Organism: Setaria italica
Source: PlantRegMap
Method: promoter motif matches that lie in conserved elements or pass the FunTFBS conservation filter

Targets with a functional binding site (FunTFBS) (99):
Seita.1G001000, Seita.1G013300, Seita.1G037200, Seita.1G045000, Seita.1G045700, Seita.1G099600, Seita.1G132700, Seita.1G140400, Seita.1G179700, Seita.1G187900, Seita.1G216300, Seita.1G231500, Seita.1G296000, Seita.1G379600, Seita.2G024900, Seita.2G125700, Seita.2G125800, Seita.2G169500, Seita.2G192000, Seita.2G203200, Seita.2G221600, Seita.2G426700, Seita.2G432100, Seita.3G057800, Seita.3G067100,
Seita.3G073100, Seita.3G194200, Seita.3G267200, Seita.3G319900, Seita.3G380000, Seita.4G007300, Seita.4G041400, Seita.4G049600, Seita.4G049700, Seita.4G068700, Seita.4G127400, Seita.4G128500, Seita.4G129300, Seita.4G146100, Seita.4G271900, Seita.4G276400, Seita.4G278500, Seita.5G071000, Seita.5G109000, Seita.5G168500, Seita.5G338500, Seita.5G339400, Seita.5G377300, Seita.5G378300, Seita.6G003300,
Seita.6G017300, Seita.6G036100, Seita.6G082300, Seita.6G082800, Seita.6G126400, Seita.6G172400, Seita.6G178700, Seita.6G193600, Seita.6G196000, Seita.6G206100, Seita.6G211100, Seita.6G226500, Seita.6G239200, Seita.7G007600, Seita.7G007800, Seita.7G072300, Seita.7G082300, Seita.7G108300, Seita.7G154000, Seita.7G168800, Seita.7G231900, Seita.7G247800, Seita.7G267800, Seita.7G287500, Seita.7G305600,
Seita.8G008800, Seita.8G037900, Seita.8G070800, Seita.8G123800, Seita.8G144000, Seita.8G173100, Seita.8G207300, Seita.9G200800, Seita.9G243200, Seita.9G262200, Seita.9G331300, Seita.9G368600, Seita.9G376000, Seita.9G438400, Seita.9G479300, Seita.9G483500, Seita.9G513900, Seita.9G573800, Seita.J004100, Seita.J009100, Seita.J010300, Seita.J014100, Seita.J014200, Seita.J015100

Targets with a motif in a conserved element (274):
Seita.5G018200, Seita.1G185600, Seita.J019800, Seita.8G035600, Seita.9G151200, Seita.5G065400, Seita.5G299800, Seita.4G288800, Seita.5G081100, Seita.5G161700, Seita.3G230700, Seita.9G550200, Seita.6G108800, Seita.6G199900, Seita.J014700, Seita.4G006700, Seita.4G001700, Seita.6G002600, Seita.3G010300, Seita.3G070000, Seita.2G112500, Seita.1G021000, Seita.5G437800, Seita.7G144600, Seita.5G320300,
Seita.4G216400, Seita.4G246600, Seita.5G338200, Seita.2G259600, Seita.1G172900, Seita.8G168600, Seita.3G249100, Seita.5G060500, Seita.2G021800, Seita.J013600, Seita.7G247600, Seita.3G192200, Seita.2G224000, Seita.8G059100, Seita.3G165400, Seita.3G272800, Seita.5G203000, Seita.J012900, Seita.7G153600, Seita.2G236100, Seita.7G226000, Seita.7G301500, Seita.3G013000, Seita.6G212400, Seita.1G299800,
Seita.J013000, Seita.3G088200, Seita.6G077800, Seita.4G049200, Seita.2G024300, Seita.2G269400, Seita.3G075000, Seita.3G386200, Seita.9G161600, Seita.2G309100, Seita.J006400, Seita.7G215900, Seita.6G239000, Seita.J020200, Seita.3G379100, Seita.J021200, Seita.2G244700, Seita.7G237100, Seita.J014800, Seita.5G318600, Seita.J019600, Seita.5G150100, Seita.2G075200, Seita.7G156500, Seita.7G197100,
Seita.6G207500, Seita.2G319100, Seita.9G096400, Seita.3G161700, Seita.7G241100, Seita.5G118600, Seita.3G222900, Seita.3G046900, Seita.9G322400, Seita.8G219900, Seita.5G233000, Seita.1G117800, Seita.9G380000, Seita.1G180300, Seita.7G247700, Seita.5G470300, Seita.7G275800, Seita.4G186800, Seita.5G331200, Seita.5G188300, Seita.6G251200, Seita.3G290600, Seita.1G255000, Seita.2G204400, Seita.J016500,
Seita.7G120300, Seita.3G226400, Seita.5G412000, Seita.8G067700, Seita.1G231800, Seita.9G000800, Seita.3G174300, Seita.4G033900, Seita.1G161100, Seita.2G420400, Seita.J009900, Seita.1G327700, Seita.8G086900, Seita.J020400, Seita.9G489700, Seita.9G548100, Seita.2G027700, Seita.J019200, Seita.5G380600, Seita.2G301300, Seita.3G232900, Seita.5G198100, Seita.J009200, Seita.5G388300, Seita.4G224300,
Seita.2G223100, Seita.1G298400, Seita.9G473200, Seita.2G371800, Seita.3G163100, Seita.J020700, Seita.9G474100, Seita.1G336000, Seita.1G136700, Seita.5G428600, Seita.5G137200, Seita.3G035400, Seita.3G315400, Seita.6G237300, Seita.9G453900, Seita.9G549700, Seita.J021300, Seita.7G311700, Seita.9G048100, Seita.6G176400, Seita.1G378000, Seita.5G422600, Seita.7G216900, Seita.9G012900, Seita.2G235000,
Seita.3G225000, Seita.2G115400, Seita.9G022700, Seita.3G194800, Seita.9G436300, Seita.2G144000, Seita.8G003000, Seita.2G229700, Seita.5G299200, Seita.6G164600, Seita.3G312800, Seita.7G002500, Seita.9G064700, Seita.3G297400, Seita.7G194400, Seita.9G488400, Seita.6G166200, Seita.3G022600, Seita.5G465600, Seita.3G315800, Seita.3G120300, Seita.9G055700, Seita.7G307500, Seita.7G261600, Seita.1G289100,
Seita.4G249500, Seita.1G309600, Seita.3G064100, Seita.7G202400, Seita.5G446400, Seita.7G100800, Seita.7G046200, Seita.9G152600, Seita.9G195200, Seita.5G022400, Seita.9G143200, Seita.3G085200, Seita.J018500, Seita.3G039600, Seita.3G065200, Seita.3G181900, Seita.2G178200, Seita.3G362700, Seita.4G021700, Seita.9G445900, Seita.7G166400, Seita.9G487600, Seita.2G392100, Seita.1G132900, Seita.2G185000,
Seita.8G020500, Seita.2G036100, Seita.J008100, Seita.5G468200, Seita.7G059600, Seita.2G435100, Seita.8G120900, Seita.7G065900, Seita.5G123400, Seita.9G301400, Seita.5G207900, Seita.5G442300, Seita.8G095900, Seita.7G015100, Seita.J007600, Seita.4G222200, Seita.1G061000, Seita.1G338800, Seita.3G358900, Seita.7G106000, Seita.1G315100, Seita.1G368600, Seita.1G308800, Seita.8G006900, Seita.7G059900,
Seita.1G174200, Seita.5G367200, Seita.2G148800, Seita.9G102800, Seita.9G512900, Seita.2G026900, Seita.8G002900, Seita.9G505800, Seita.5G054900, Seita.6G190600, Seita.5G290900, Seita.1G301900, Seita.9G288500, Seita.7G138200, Seita.5G362100, Seita.2G294400, Seita.8G147500, Seita.5G089000, Seita.7G202100, Seita.2G279500, Seita.3G104600, Seita.7G265500, Seita.J006500, Seita.J020500, Seita.5G447700,
Seita.9G480100, Seita.9G458900, Seita.2G091300, Seita.9G301000, Seita.9G440600, Seita.5G230800, Seita.7G059800, Seita.1G166200, Seita.9G516800, Seita.8G087100, Seita.9G116500, Seita.9G143000, Seita.1G372900, Seita.J010000, Seita.5G186800, Seita.9G075000, Seita.9G433500, Seita.5G316700, Seita.7G017900, Seita.3G201200, Seita.2G195300, Seita.9G128700, Seita.3G139400, Seita.6G109700
